Organism: Erwinia typographi. Proteins placed by automatic annotation (unreviewed entries).

Member: pyruvate, water dikinase (EC 2.7.9.2). Genes: NG99_16120 (A0A0A3YY86)
  pyruvate + ATP + H2O = phosphoenolpyruvate + AMP + phosphate + 2 H(+) [RHEA:11364]
Member: glucose-6-phosphate isomerase (EC 5.3.1.9). Genes: pgi (NG99_23150, A0A0A3YQ25)
  alpha-D-glucose 6-phosphate = beta-D-fructose 6-phosphate [RHEA:11816]
Member: triose-phosphate isomerase (EC 5.3.1.1). Genes: NG99_13515 (A0A0A3Z0M2), tpiA (NG99_03820, A0A0A4ACC3)
  D-glyceraldehyde 3-phosphate = dihydroxyacetone phosphate [RHEA:18585]
Member: phosphoenolpyruvate carboxykinase (ATP) (EC 4.1.1.49). Genes: pckA (NG99_17340, A0A0A3YZZ6)
  oxaloacetate + ATP = phosphoenolpyruvate + ADP + CO2 [RHEA:18617]

Pathway: gluconeogenesis (carbohydrate biosynthesis) in Erwinia typographi.
